Transferases: transferring one-carbon groups (EC 2.1) in the metabolic network rhea_METAC of Methanosarcina acetivorans (strain ATCC 35395 / DSM 2834 / JCM 12185 / C2A)

- ornithine carbamoyltransferase: carbamoyl phosphate + L-ornithine <=> H(+) + L-citrulline + phosphate [generic compartment 1]. Genes: argF. EC 2.1.3.3
- cobalt-precorrin-6B (C(15))-methyltransferase [decarboxylating]: S-adenosyl-L-homocysteine + Co-precorrin-7 + CO2 <=> S-adenosyl-L-methionine + Co-precorrin-6B [generic compartment 1]. Genes: cbiT. EC 2.1.1.196
- protein-L-isoaspartate(D-aspartate) O-methyltransferase: [protein]-L-isoaspartate alpha-methyl ester + S-adenosyl-L-homocysteine <=> [protein]-L-isoaspartate + S-adenosyl-L-methionine [generic compartment 1]. Genes: MA_RS02855 or MA_RS02850. EC 2.1.1.77
- [methyl-Co(III) methylamine-specific corrinoid protein]:coenzyme M methyltransferase: methyl-Co(III)-[methylamine-specific corrinoid protein] + coenzyme M <=> Co(I)-[methylamine-specific corrinoid protein] + methyl-coenzyme M [generic compartment 1]. Genes: mtbA. EC 2.1.1.247
- protein-S-isoprenylcysteine O-methyltransferase: [protein]-C-terminal S-[(2E,6E)-farnesyl]-L-cysteine + S-adenosyl-L-methionine <=> [protein]-C-terminal S-[(2E,6E)-farnesyl]-L-cysteine methyl ester + S-adenosyl-L-homocysteine [generic compartment 1]. Genes: MA_RS14120. EC 2.1.1.100
- methylated-DNA--[protein]-cysteine S-methyltransferase: L-cysteinyl-[protein] + a 6-O-methyl-2'-deoxyguanosine in DNA <=> S-methyl-L-cysteinyl-[protein] + a 2'-deoxyguanosine in DNA [generic compartment 1]. Genes: MA_RS22575. EC 2.1.1.63
- [methylamine--corrinoid protein] Co-methyltransferase: methyl-Co(III)-[methylamine-specific corrinoid protein] + NH4(+) <=> Co(I)-[methylamine-specific corrinoid protein] + methylamine [generic compartment 1]. Genes: MA_RS24915 or MA_RS26270. EC 2.1.1.248
- diphthine synthase: diphthine-[translation elongation factor 2] + 3 S-adenosyl-L-homocysteine <=> 2-[(3S)-amino-3-carboxypropyl]-L-histidyl-[translation elongation factor 2] + 3 S-adenosyl-L-methionine [generic compartment 1]. Genes: dph5. EC 2.1.1.98
- [trimethylamine--corrinoid protein] Co-methyltransferase: Co(I)-[trimethylamine-specific corrinoid protein] + trimethylamine <=> methyl-Co(III)-[trimethylamine-specific corrinoid protein] + dimethylamine [generic compartment 1]. Genes: mttB or mttB. EC 2.1.1.250
- [dimethylamine--corrinoid protein] Co-methyltransferase: methyl-Co(III)-[dimethylamine-specific corrinoid protein] + methylamine <=> Co(I)-[dimethylamine-specific corrinoid protein] + dimethylamine [generic compartment 1]. Genes: mtbB or mtbB or mtbB. EC 2.1.1.249
- 23S rRNA (uridine(2552)-2'-O)-methyltransferase: uridine(2552) in 23S rRNA + S-adenosyl-L-methionine <=> 2'-O-methyluridine(2552) in 23S rRNA + S-adenosyl-L-homocysteine [generic compartment 1]. Genes: MA_RS06685. EC 2.1.1.166
- tRNA (cytidine(56)-2'-O)-methyltransferase: 2'-O-methylcytidine(56) in tRNA + S-adenosyl-L-homocysteine <=> cytidine(56) in tRNA + S-adenosyl-L-methionine [generic compartment 1]. Genes: MA_RS16915. EC 2.1.1.206
- tRNA (guanine(26)-N(2))-dimethyltransferase: guanosine(26) in tRNA + 2 S-adenosyl-L-methionine <=> N(2)-dimethylguanosine(26) in tRNA + 2 S-adenosyl-L-homocysteine [generic compartment 1]. Genes: MA_RS07550. EC 2.1.1.216
- 5-methyltetrahydrosarcinapterin:corrinoid/iron-sulfur protein Co-methyltransferase: Co(I)-[corrinoid Fe-S protein] + 5-methyltetrahydrosarcinapterin <=> methyl-Co(III)-[corrinoid Fe-S protein] + 5,6,7,8-tetrahydrosarcinapterin [generic compartment 1]. Genes: acsC. EC 2.1.1.245
- methylated-DNA--[protein]-cysteine S-methyltransferase: L-cysteinyl-[protein] + a 4-O-methyl-thymidine in DNA <=> S-methyl-L-cysteinyl-[protein] + a thymidine in DNA [generic compartment 1]. Genes: MA_RS22575. EC 2.1.1.63
- tRNA (pseudouridine(54)-N(1))-methyltransferase: N(1)-methylpseudouridine(54) in tRNA + S-adenosyl-L-homocysteine <=> pseudouridine(54) in tRNA + S-adenosyl-L-methionine [generic compartment 1]. Genes: trmY. EC 2.1.1.257
- glycine hydroxymethyltransferase: (6S)-5,6,7,8-tetrahydrofolate + L-serine <=> (6R)-5,10-methylene-5,6,7,8-tetrahydrofolate + glycine + H2O [generic compartment 1]. Genes: glyA. EC 2.1.2.1
- cobalt-precorrin-5B (C(1))-methyltransferase: S-adenosyl-L-homocysteine + Cobalt-precorrin 6 <=> S-adenosyl-L-methionine + Co-precorrin-5B [generic compartment 1]. Genes: MA_RS02720. EC 2.1.1.195
- aspartate carbamoyltransferase: L-aspartate + carbamoyl phosphate <=> N-carbamoyl-L-aspartate + H(+) + phosphate [generic compartment 1]. Genes: pyrB. EC 2.1.3.2
- [methyl coenzyme M reductase]-L-arginine C-5-methyltransferase: S-adenosyl-L-homocysteine + 5'-deoxyadenosine + (5S)-C-methyl-L-arginyl-[methyl-coenzyme M reductase] + A + L-methionine <=> AH2 + 2 S-adenosyl-L-methionine + L-arginyl-[methyl-coenzyme M reductase] [generic compartment 1]. Genes: mmp10. EC 2.1.1.379
- arsenite methyltransferase: 3 [thioredoxin]-dithiol + 3 S-adenosyl-L-methionine + arsenic triglutathione <=> 3 [thioredoxin]-disulfide + 3 S-adenosyl-L-homocysteine + 3 glutathione + trimethylarsine [generic compartment 1]. Genes: arsM. EC 2.1.1.137
- arsenite methyltransferase: [thioredoxin]-dithiol + S-adenosyl-L-methionine + arsenic triglutathione + 2 H2O <=> [thioredoxin]-disulfide + S-adenosyl-L-homocysteine + 3 glutathione + methylarsonous acid [generic compartment 1]. Genes: arsM. EC 2.1.1.137
- arsenite methyltransferase: 2 [thioredoxin]-dithiol + 2 S-adenosyl-L-methionine + arsenic triglutathione + H2O <=> 2 [thioredoxin]-disulfide + 2 S-adenosyl-L-homocysteine + dimethylarsinous acid + 3 glutathione [generic compartment 1]. Genes: arsM. EC 2.1.1.137
